Organism: Flavobacterium cucumis. Proteins placed by automatic annotation (unreviewed entries).

Sub-pathway: UDP-alpha-D-glucuronate from UDP-alpha-D-glucose
Step 1 of 1: UDP-glucose 6-dehydrogenase (EC 1.1.1.22). Genes: SAMN05443547_1663 (A0A1M7ZWS2)
  UDP-alpha-D-glucose + 2 NAD(+) + H2O = UDP-alpha-D-glucuronate + 2 NADH + 3 H(+) [RHEA:23596]

Pathway: UDP-alpha-D-glucuronate biosynthesis (nucleotide-sugar biosynthesis) in Flavobacterium cucumis.
